MapMan bin: DNA damage response > nucleotide excision repair (NER) > global genome nucleotide excision repair (GG-NER) > UV-damaged DNA-binding protein (UV-DDB) heterodimer > component DDB2
Species: Solanum lycopersicum
Database: MapMan bin assignment (PLAZA 5.0)
Identifier: 14.6.1.3.2
Parent bin: DNA damage response > nucleotide excision repair (NER) > global genome nucleotide excision repair (GG-NER) > UV-damaged DNA-binding protein (UV-DDB) heterodimer

Genes assigned to this bin (1):
- Solyc09g031610.4
